Organism: Thalassospira xiamenensis M-5 DSM 17429, genome GCF_000300235.2 (Alphaproteobacteria); 40 of 67 orthologous groups of one pathway present.

- DusA, tRNA-dihydrouridine synthase (COG0042; EC 1.3.1.91): TH3_RS08950 (WP_007089925.1, 331 aa), TH3_RS10010 (WP_007089550.1, 334 aa), TH3_RS18385 (WP_040061238.1, 332 aa)
  (1) 5,6-dihydrouridine(20) in tRNA + NADP(+) = uridine(20) in tRNA + NADPH + H(+). (2) 5,6-dihydrouridine(20) in tRNA + NAD(+) = uridine(20) in tRNA + NADH + H(+)
- MiaA, tRNA A37 N6-isopentenylltransferase MiaA (COG0324; EC 2.5.1.75): TH3_RS15370 (WP_007092045.1, 322 aa)
  adenosine(37) in tRNA + dimethylallyl diphosphate = N(6)-dimethylallyladenosine(37) in tRNA + diphosphate
- MiaB, tRNA A37 methylthiotransferase MiaB (COG0621; EC 2.8.4.3): TH3_RS02940 (WP_040060455.1, 415 aa), TH3_RS20690 (WP_037989277.1, 461 aa)
  N(6)-dimethylallyladenosine(37) in tRNA + (sulfur carrier)-SH + AH2 + 2 S-adenosyl-L-methionine = 2-methylsulfanyl-N(6)-dimethylallyladenosine(37) in tRNA + (sulfur carrier)-H + 5'-deoxyadenosine + L-methionine + A + S-adenosyl-L-homocysteine + 2 H(+)
- TsaB, tRNA A37 threonylcarbamoyladenosine modification protein TsaB (COG1214): TH3_RS20660 (WP_007088441.1, 272 aa)
- TsaC, tRNA A37 threonylcarbamoyladenosine synthetase subunit TsaC/SUA5/YrdC (COG0009; EC 2.7.7.87): TH3_RS06320 (WP_007091454.1, 331 aa)
  L-threonine + hydrogencarbonate + ATP = L-threonylcarbamoyladenylate + diphosphate + H2O
- TsaD, tRNA A37 threonylcarbamoyltransferase TsaD (COG0533; EC 2.3.1.234): TH3_RS19410 (WP_007088689.1, 352 aa)
  L-threonylcarbamoyladenylate + adenosine(37) in tRNA = N(6)-L-threonylcarbamoyladenosine(37) in tRNA + AMP + H(+)
- TsaE, tRNA A37 threonylcarbamoyladenosine biosynthesis protein TsaE (COG0802): TH3_RS19295 (WP_007088713.1, 158 aa)
- Bud32, tRNA A37 threonylcarbamoyltransferase component Bud32 (COG3642): TH3_RS22210 (WP_007091219.1, 277 aa)
- TrmB, tRNA G46 N7-methylase TrmB (COG0220; EC 2.1.1.33): TH3_RS20725 (WP_040061358.1, 238 aa)
  guanosine(46) in tRNA + S-adenosyl-L-methionine = N(7)-methylguanosine(46) in tRNA + S-adenosyl-L-homocysteine
- TrmD, tRNA G37 N-methylase TrmD (COG0336; EC 2.1.1.228): TH3_RS01730 (WP_007089126.1, 238 aa)
  guanosine(37) in tRNA + S-adenosyl-L-methionine = N(1)-methylguanosine(37) in tRNA + S-adenosyl-L-homocysteine + H(+)
- MnmA, tRNA U34 2-thiouridine synthase MnmA/TrmU, contains the PP-loop ATPase domain (COG0482; EC 2.8.1.13): TH3_RS11940 (WP_007091919.1, 382 aa)
  S-sulfanyl-L-cysteinyl-[protein] + uridine(34) in tRNA + AH2 + ATP = 2-thiouridine(34) in tRNA + L-cysteinyl-[protein] + A + AMP + diphosphate + H(+)
- MnmC, tRNA U34 5-methylaminomethyl-2-thiouridine-forming methyltransferase MnmC (COG4121; EC 2.1.1.61): TH3_RS08945 (WP_007089926.1, 677 aa)
  5-aminomethyl-2-thiouridine(34) in tRNA + S-adenosyl-L-methionine = 5-methylaminomethyl-2-thiouridine(34) in tRNA + S-adenosyl-L-homocysteine + H(+)
- MnmE, tRNA U34 5-carboxymethylaminomethyl modifying GTPase MnmE/TrmE (COG0486): TH3_RS20260 (WP_007088519.1, 469 aa)
- MnmG, tRNA U34 5-carboxymethylaminomethyl modifying enzyme MnmG/GidA (COG0445): TH3_RS20255 (WP_007088520.1, 632 aa)
- PcnB, tRNA nucleotidyltransferase/poly(A) polymerase (COG0617; EC 2.7.7.72): TH3_RS02085 (WP_007089054.1, 436 aa)
  a tRNA precursor + 2 CTP + ATP = a tRNA with a 3' CCA end + 3 diphosphate
- QueA, S-adenosylmethionine:tRNA-ribosyltransferase-isomerase (queuine synthetase) (COG0809; EC 2.4.99.17): TH3_RS15735 (WP_007089679.1, 349 aa)
  7-aminomethyl-7-carbaguanosine(34) in tRNA + S-adenosyl-L-methionine = epoxyqueuosine(34) in tRNA + adenine + L-methionine + 2 H(+)
- QueC, 7-cyano-7-deazaguanine synthase (queuosine biosynthesis) (COG0603; EC 6.3.4.20): TH3_RS04360 (WP_007090503.1, 241 aa), TH3_RS14370 (WP_007090687.1, 461 aa)
  7-carboxy-7-carbaguanine + NH4(+) + 2 ATP = 7-cyano-7-carbaguanine + 2 AMP + 2 diphosphate + 2 H(+)
- QueD, 6-pyruvoyl-tetrahydropterin synthase (COG0720; EC 4.1.2.50): TH3_RS04355 (WP_233421838.1, 119 aa)
  7,8-dihydroneopterin 3'-triphosphate + H2O = 6-carboxy-5,6,7,8-tetrahydropterin + triphosphate + acetaldehyde + 2 H(+)
- QueE, 7-carboxy-7-deazaguanine synthase NrdG/QueE (COG0602; EC:4.3.99.3): TH3_RS04350 (WP_007090505.1, 255 aa)
  6-carboxy-5,6,7,8-tetrahydropterin + H(+) = 7-carboxy-7-carbaguanine + NH4(+)
- QueFC, NADPH-dependent 7-cyano-7-deazaguanine reductase QueF, C-terminal domain (COG0780; EC 1.7.1.13): TH3_RS15725 (WP_007089677.1, 155 aa)
  7-aminomethyl-7-carbaguanine + 2 NADP(+) = 7-cyano-7-carbaguanine + 2 NADPH + 3 H(+)
- QueG, Epoxyqueuosine reductase QueG (queuosine biosynthesis) (COG1600; EC 1.17.99.6): TH3_RS15705 (WP_007089673.1, 384 aa)
  epoxyqueuosine(34) in tRNA + AH2 = queuosine(34) in tRNA + A + H2O
- SpoU, tRNA G18 (ribose-2'-O)-methylase SpoU (COG0566; EC 2.1.1.34): TH3_RS00580 (WP_230729497.1, 217 aa), TH3_RS05960 (WP_007092228.1, 292 aa)
  guanosine(18) in tRNA + S-adenosyl-L-methionine = 2'-O-methylguanosine(18) in tRNA + S-adenosyl-L-homocysteine + H(+)
- TadA, tRNA(Arg) A34 adenosine deaminase TadA (COG0590; EC 3.5.4.33): TH3_RS03030 (WP_007091239.1, 150 aa), TH3_RS12065 (WP_007090274.1, 200 aa), TH3_RS18625 (WP_007088844.1, 158 aa)
  adenosine(34) in tRNA + H2O + H(+) = inosine(34) in tRNA + NH4(+)
- RluF, tRNA(Tyr)-35 pseudouridylate synthase RluF (COG1187): TH3_RS01220 (WP_076519514.1, 238 aa)
- Tgt, Queuine/archaeosine tRNA-ribosyltransferase (COG0343; EC 2.4.2.29): TH3_RS15730 (WP_007089678.1, 380 aa)
  7-aminomethyl-7-carbaguanine + guanosine(34) in tRNA = 7-aminomethyl-7-carbaguanosine(34) in tRNA + guanine
- TilS, tRNA(Ile)-lysidine synthase TilS/MesJ or tRNA-C32 2-thiocytidine synthase TtcA (COG0037; EC 6.3.4.19;EC 2.8.1.-): TH3_RS22325 (WP_007092130.1, 490 aa)
  cytidine(34) in tRNA(Ile2) + L-lysine + ATP = lysidine(34) in tRNA(Ile2) + AMP + diphosphate + H(+)
- Trm4, tRNA-C34 or C48 C5-methylase Trm4/Trm9 (COG0144; EC:2.1.1.229;EC 2.1.1.-): TH3_RS05540 (WP_007090794.1, 445 aa), TH3_RS19450 (WP_007088681.1, 449 aa)
  5-(carboxymethyl)uridine(34) in tRNA + S-adenosyl-L-methionine = 5-(2-methoxy-2-oxoethyl)uridine(34) in tRNA + S-adenosyl-L-homocysteine
- Trm7, tRNA-C32/G34 (ribose-2'-O)-methylase Trm7 (COG0293; EC 2.1.1.205): TH3_RS05520 (WP_007090790.1, 268 aa)
  cytidine(32)/guanosine(34) in tRNA + 2 S-adenosyl-L-methionine = 2'-O-methylcytidine(32)/2'-O-methylguanosine(34) in tRNA + 2 S-adenosyl-L-homocysteine + 2 H(+)
- TrmA, tRNA/tmRNA/rRNA uracil-C5-methylase, TrmA/RlmC/RlmD family (COG2265; EC 2.1.1.35;EC 2.1.1.189;EC 2.1.1.190): TH3_RS02790 (WP_007088914.1, 464 aa)
  uridine(54) in tRNA + S-adenosyl-L-methionine = 5-methyluridine(54) in tRNA + S-adenosyl-L-homocysteine + H(+); uridine(747) in 23S rRNA + S-adenosyl-L-methionine = 5-methyluridine(747) in 23S rRNA + S-adenosyl-L-homocysteine + H(+); uridine(1939) in 23S rRNA + S-adenosyl-L-methionine = 5-methyluridine(1939) in 23S rRNA + S-adenosyl-L-homocysteine + H(+)
- TrmFO, Folate-dependent tRNA-U54 methylase TrmFO/GidA (COG1206; EC 2.1.1.74): TH3_RS09675 (WP_007089616.1, 448 aa)
  (1) uridine(54) in tRNA + (6R)-5,10-methylene-5,6,7,8-tetrahydrofolate + NADH + H(+) = 5-methyluridine(54) in tRNA + (6S)-5,6,7,8-tetrahydrofolate + NAD(+). (2) uridine(54) in tRNA + (6R)-5,10-methylene-5,6,7,8-tetrahydrofolate + NADPH + H(+) = 5-methyluridine(54) in tRNA + (6S)-5,6,7,8-tetrahydrofolate + NADP(+)
- TrmJ, tRNA-C32,U32 (ribose-2'-O)-methylase TrmJ or a related methyltransferase (COG0565; EC 2.1.1.200): TH3_RS03575 (WP_007091300.1, 263 aa)
  (1) cytidine(32) in tRNA + S-adenosyl-L-methionine = 2'-O-methylcytidine(32) in tRNA + S-adenosyl-L-homocysteine + H(+). (2) uridine(32) in tRNA + S-adenosyl-L-methionine = 2'-O-methyluridine(32) in tRNA + S-adenosyl-L-homocysteine + H(+)
- Dcm, tRNA-C38 C5-methylase DNMT2/TRDMT1 (COG0270; EC 2.1.1.204): TH3_RS22015 (WP_007091041.1, 301 aa)
  cytidine(38) in tRNA + S-adenosyl-L-methionine = 5-methylcytidine(38) in tRNA + S-adenosyl-L-homocysteine + H(+)
- CmoB, tRNA-U34 carboxymethyltransferase CmoB (COG0500; EC 2.5.1.-): TH3_RS08550 (WP_007090005.1, 348 aa)
- CmoM, tRNA-U34 5-carboxymethoxyuridine methylase CmoM (COG2227; EC:2.1.1.-): TH3_RS00060 (WP_007088323.1, 207 aa), TH3_RS15020 (WP_007091124.1, 254 aa), TH3_RS16980 (WP_233421889.1, 282 aa), TH3_RS18965 (WP_007088776.1, 421 aa)
- TapT, tRNA-U47 aminocarboxypropyltransferase TapT (COG1187; EC:2.5.1.25): TH3_RS01220 (WP_076519514.1, 238 aa)
  a uridine in tRNA + S-adenosyl-L-methionine = a 3-[(3S)-3-amino-3-carboxypropyl]uridine in tRNA + S-methyl-5'-thioadenosine + H(+)
- TrmL, tRNA(Leu) C34 or U34 (ribose-2'-O)-methylase TrmL, contains SPOUT domain (COG0219; EC 2.1.1.207): TH3_RS16920 (WP_007090110.1, 156 aa)
  (1) cytidine(34) in tRNA + S-adenosyl-L-methionine = 2'-O-methylcytidine(34) in tRNA + S-adenosyl-L-homocysteine + H(+). (2) 5-carboxymethylaminomethyluridine(34) in tRNA(Leu) + S-adenosyl-L-methionine = 5-carboxymethylaminomethyl-2'-O-methyluridine(34) in tRNA(Leu) + S-adenosyl-L-homocysteine + H(+)
- TrmN6, tRNA1(Val) A37 N6-methylase TrmN6 (COG4123; EC 2.1.1.223): TH3_RS05070 (WP_007092527.1, 211 aa), TH3_RS15585 (WP_007092412.1, 261 aa)
  adenosine(37) in tRNA1(Val) + S-adenosyl-L-methionine = N(6)-methyladenosine(37) in tRNA1(Val) + S-adenosyl-L-homocysteine + H(+)
- TrmR, tRNA 5-hydroxyU34 O-methylase TrmR/YrrM (COG4122; EC 2.1.1.-): TH3_RS00090 (WP_007088316.1, 216 aa)
- TruA, tRNA-U38,U39,U40 pseudouridine synthase TruA (COG0101; EC 5.4.99.12): TH3_RS00160 (WP_007088302.1, 248 aa)
  uridine(38/39/40) in tRNA = pseudouridine(38/39/40) in tRNA
- TruB, tRNA-U55 pseudouridine synthase TruB (COG0130; EC 5.4.99.25): TH3_RS20790 (WP_007088415.1, 308 aa)
  uridine(55) in tRNA = pseudouridine(55) in tRNA
Not found in this genome: MiaE (COG4445), TcdA (COG1179), Pcc1 (COG2892), Trm11 (COG1041), CCA1 (COG1746), Cgi121 (COG1617), Gcd14 (COG2519), Pus10 (COG1258), SEN2 (COG1676), SelU (COG2603), Tan1 (COG1818), Thg1 (COG4021), TiaS (COG1571), TmcA (COG1444), TmcAL (COG1323), Trl1 (COG5324), Trm5 (COG2520), TrmK (COG2384), TrmO (COG1720), TrmY (COG1901), Trm1 (COG1867), Trm10 (COG2419), Trm14 (COG0116), TruD (COG0585), Tyw1 (COG0731), Tyw3 (COG1590),  (COG2117)

Pathway or system: tRNA modification.
